MapMan bin: Amino acid metabolism > degradation > branched-chain amino acid > acyl-CoA dehydrogenase oxidation
Species: Saccharum spontaneum
Database: MapMan bin assignment (PLAZA 5.0)
Identifier: 4.2.7.8
Parent bin: Amino acid metabolism > degradation > branched-chain amino acid
Child terms with annotated genes: Amino acid metabolism > degradation > branched-chain amino acid > acyl-CoA dehydrogenase oxidation > ETF electron transfer flavoprotein heterodimer (8); Amino acid metabolism > degradation > branched-chain amino acid > acyl-CoA dehydrogenase oxidation > electron transfer flavoprotein-ubiquinone oxidoreductase (ETF-QO) (4)

Amino acid metabolism > degradation > branched-chain amino acid > acyl-CoA dehydrogenase oxidation > ETF electron transfer flavoprotein heterodimer (8):
Sspon.05G0013920-2B, Sspon.05G0013920-1T, Sspon.01G0047560-1B, Sspon.05G0013920-1P, Sspon.01G0047560-1T, Sspon.05G0013920-4D, Sspon.01G0047560-2D, Sspon.05G0013920-3C

Amino acid metabolism > degradation > branched-chain amino acid > acyl-CoA dehydrogenase oxidation > electron transfer flavoprotein-ubiquinone oxidoreductase (ETF-QO) (4):
- Sspon.01G0021590-1A
- Sspon.01G0021590-1P
- Sspon.01G0021590-2B
- Sspon.01G0021590-3C
